# Fatty acid degradation - Streptomyces rapamycinicus
KEGG pathway src00071
Organism: Streptomyces rapamycinicus (Prokaryotes > Bacteria > Actinomycetota > Streptomyces)
Derived from the reference map by orthology, which does not show that the pathway is active here.
Class: Metabolism > Lipid metabolism

[beta-Oxidation (module M00087, complete in this genome)]
Step 1: Palmitoyl-CoA => trans-Hexadec-2-enoyl-CoA. Palmitoyl-CoA + FAD <=> trans-Hexadec-2-enoyl-CoA + FADH2 (R01279, EC 1.3.8.7, 1.3.8.8). Catalysed by acyl-CoA dehydrogenase: M271_00470, M271_00545, M271_08565, M271_08620, M271_12390, M271_38095, M271_44200, M271_48400, M271_49665; long-chain-acyl-CoA dehydrogenase: M271_31165, M271_49370.
Step 2: trans-Hexadec-2-enoyl-CoA <=> (S)-3-Hydroxyhexadecanoyl-CoA. (S)-3-Hydroxyhexadecanoyl-CoA <=> trans-Hexadec-2-enoyl-CoA + H2O (R04738, EC 4.2.1.17). Catalysed by enoyl-CoA hydratase: M271_16510; 3-hydroxyacyl-CoA dehydrogenase / enoyl-CoA hydratase / 3-hydroxybutyryl-CoA epimerase: M271_11395.
Step 3: (S)-3-Hydroxyhexadecanoyl-CoA <=> 3-Oxopalmitoyl-CoA. (S)-3-Hydroxyhexadecanoyl-CoA + NAD+ <=> 3-Oxopalmitoyl-CoA + NADH + H+ (R04737, EC 1.1.1.35). Catalysed by 3-hydroxyacyl-CoA dehydrogenase / enoyl-CoA hydratase / 3-hydroxybutyryl-CoA epimerase: M271_11395.
Step 4: 3-Oxopalmitoyl-CoA <=> Tetradecanoyl-CoA + Acetyl-CoA. Tetradecanoyl-CoA + Acetyl-CoA <=> CoA + 3-Oxopalmitoyl-CoA (R03991, EC 2.3.1.16). Catalysed by acetyl-CoA acyltransferase: M271_06305, M271_08545, M271_34000, M271_44235, M271_00520, M271_00795, M271_14340, M271_49460, M271_50570.
Step 5: Tetradecanoyl-CoA => trans-Tetradec-2-enoyl-CoA. Tetradecanoyl-CoA + FAD <=> trans-Tetradec-2-enoyl-CoA + FADH2 (R03990, EC 1.3.8.7, 1.3.8.8). Catalysed by acyl-CoA dehydrogenase: M271_00470, M271_00545, M271_08565, M271_08620, M271_12390, M271_38095, M271_44200, M271_48400, M271_49665; long-chain-acyl-CoA dehydrogenase: M271_31165, M271_49370.
Step 6: trans-Tetradec-2-enoyl-CoA <=> (S)-3-Hydroxytetradecanoyl-CoA. (S)-3-Hydroxytetradecanoyl-CoA <=> trans-Tetradec-2-enoyl-CoA + H2O (R04740, EC 4.2.1.17). Catalysed by enoyl-CoA hydratase: M271_16510; 3-hydroxyacyl-CoA dehydrogenase / enoyl-CoA hydratase / 3-hydroxybutyryl-CoA epimerase: M271_11395.
Step 7: (S)-3-Hydroxytetradecanoyl-CoA <=> 3-Oxotetradecanoyl-CoA. (S)-3-Hydroxytetradecanoyl-CoA + NAD+ <=> 3-Oxotetradecanoyl-CoA + NADH (R04739, EC 1.1.1.35). Catalysed by 3-hydroxyacyl-CoA dehydrogenase / enoyl-CoA hydratase / 3-hydroxybutyryl-CoA epimerase: M271_11395.
Step 8: 3-Oxotetradecanoyl-CoA <=> Lauroyl-CoA + Acetyl-CoA. Lauroyl-CoA + Acetyl-CoA <=> CoA + 3-Oxotetradecanoyl-CoA (R03858, EC 2.3.1.16). Catalysed by acetyl-CoA acyltransferase: M271_06305, M271_08545, M271_34000, M271_44235, M271_00520, M271_00795, M271_14340, M271_49460, M271_50570.
Step 9: Lauroyl-CoA => 2-trans-Dodecenoyl-CoA. Lauroyl-CoA + FAD <=> 2-trans-Dodecenoyl-CoA + FADH2 (R03857, EC 1.3.8.7, 1.3.8.8). Catalysed by acyl-CoA dehydrogenase: M271_00470, M271_00545, M271_08565, M271_08620, M271_12390, M271_38095, M271_44200, M271_48400, M271_49665; long-chain-acyl-CoA dehydrogenase: M271_31165, M271_49370.
Step 10: 2-trans-Dodecenoyl-CoA <=> (S)-3-Hydroxydodecanoyl-CoA. (S)-3-Hydroxydodecanoyl-CoA <=> 2-trans-Dodecenoyl-CoA + H2O (R04170, EC 4.2.1.17). Catalysed by enoyl-CoA hydratase: M271_16510; 3-hydroxyacyl-CoA dehydrogenase / enoyl-CoA hydratase / 3-hydroxybutyryl-CoA epimerase: M271_11395.
Step 11: (S)-3-Hydroxydodecanoyl-CoA <=> 3-Oxododecanoyl-CoA. (S)-3-Hydroxydodecanoyl-CoA + NAD+ <=> 3-Oxododecanoyl-CoA + NADH + H+ (R04741, EC 1.1.1.35). Catalysed by 3-hydroxyacyl-CoA dehydrogenase / enoyl-CoA hydratase / 3-hydroxybutyryl-CoA epimerase: M271_11395.
Step 12: 3-Oxododecanoyl-CoA <=> Decanoyl-CoA + Acetyl-CoA. Decanoyl-CoA + Acetyl-CoA <=> CoA + 3-Oxododecanoyl-CoA (R04742, EC 2.3.1.16). Catalysed by acetyl-CoA acyltransferase: M271_06305, M271_08545, M271_34000, M271_44235, M271_00520, M271_00795, M271_14340, M271_49460, M271_50570.
Step 13: Decanoyl-CoA => trans-Dec-2-enoyl-CoA. Decanoyl-CoA + FAD <=> trans-Dec-2-enoyl-CoA + FADH2 (R04754, EC 1.3.8.7, 1.3.8.8). Catalysed by acyl-CoA dehydrogenase: M271_00470, M271_00545, M271_08565, M271_08620, M271_12390, M271_38095, M271_44200, M271_48400, M271_49665; long-chain-acyl-CoA dehydrogenase: M271_31165, M271_49370.
Step 14: trans-Dec-2-enoyl-CoA <=> (S)-Hydroxydecanoyl-CoA. (S)-Hydroxydecanoyl-CoA <=> trans-Dec-2-enoyl-CoA + H2O (R04744, EC 4.2.1.17). Catalysed by enoyl-CoA hydratase: M271_16510; 3-hydroxyacyl-CoA dehydrogenase / enoyl-CoA hydratase / 3-hydroxybutyryl-CoA epimerase: M271_11395.
Step 15: (S)-Hydroxydecanoyl-CoA <=> 3-Oxodecanoyl-CoA. Reaction R04743. No gene is listed for this step.
Step 16: 3-Oxodecanoyl-CoA <=> Octanoyl-CoA + Acetyl-CoA. Octanoyl-CoA + Acetyl-CoA <=> CoA + 3-Oxodecanoyl-CoA (R03778, EC 2.3.1.16). Catalysed by acetyl-CoA acyltransferase: M271_06305, M271_08545, M271_34000, M271_44235, M271_00520, M271_00795, M271_14340, M271_49460, M271_50570.
Step 17: Octanoyl-CoA => trans-Oct-2-enoyl-CoA. Octanoyl-CoA + FAD <=> trans-Oct-2-enoyl-CoA + FADH2 (R03777, EC 1.3.8.7, 1.3.8.8). Catalysed by acyl-CoA dehydrogenase: M271_00470, M271_00545, M271_08565, M271_08620, M271_12390, M271_38095, M271_44200, M271_48400, M271_49665; long-chain-acyl-CoA dehydrogenase: M271_31165, M271_49370.
Step 18: trans-Oct-2-enoyl-CoA <=> (S)-3-Hydroxyoctanoyl-CoA. (S)-3-Hydroxyoctanoyl-CoA <=> trans-Oct-2-enoyl-CoA + H2O (R04746, EC 4.2.1.17). Catalysed by enoyl-CoA hydratase: M271_16510; 3-hydroxyacyl-CoA dehydrogenase / enoyl-CoA hydratase / 3-hydroxybutyryl-CoA epimerase: M271_11395.
Step 19: (S)-3-Hydroxyoctanoyl-CoA <=> 3-Oxooctanoyl-CoA. (S)-3-Hydroxyoctanoyl-CoA + NAD+ <=> 3-Oxooctanoyl-CoA + NADH + H+ (R04745, EC 1.1.1.35). Catalysed by 3-hydroxyacyl-CoA dehydrogenase / enoyl-CoA hydratase / 3-hydroxybutyryl-CoA epimerase: M271_11395.
Step 20: 3-Oxooctanoyl-CoA <=> Hexanoyl-CoA + Acetyl-CoA. Hexanoyl-CoA + Acetyl-CoA <=> CoA + 3-Oxooctanoyl-CoA (R04747, EC 2.3.1.16). Catalysed by acetyl-CoA acyltransferase: M271_06305, M271_08545, M271_34000, M271_44235, M271_00520, M271_00795, M271_14340, M271_49460, M271_50570.
Step 21: Hexanoyl-CoA => trans-Hex-2-enoyl-CoA. Hexanoyl-CoA + FAD <=> trans-Hex-2-enoyl-CoA + FADH2 (R04751, EC 1.3.8.7, 1.3.8.8). Catalysed by acyl-CoA dehydrogenase: M271_00470, M271_00545, M271_08565, M271_08620, M271_12390, M271_38095, M271_44200, M271_48400, M271_49665; long-chain-acyl-CoA dehydrogenase: M271_31165, M271_49370.
Step 22: trans-Hex-2-enoyl-CoA <=> (S)-Hydroxyhexanoyl-CoA. (S)-Hydroxyhexanoyl-CoA <=> trans-Hex-2-enoyl-CoA + H2O (R04749, EC 4.2.1.17). Catalysed by enoyl-CoA hydratase: M271_16510; 3-hydroxyacyl-CoA dehydrogenase / enoyl-CoA hydratase / 3-hydroxybutyryl-CoA epimerase: M271_11395.
Step 23: (S)-Hydroxyhexanoyl-CoA <=> 3-Oxohexanoyl-CoA. (S)-Hydroxyhexanoyl-CoA + NAD+ <=> 3-Oxohexanoyl-CoA + NADH + H+ (R04748, EC 1.1.1.35). Catalysed by 3-hydroxyacyl-CoA dehydrogenase / enoyl-CoA hydratase / 3-hydroxybutyryl-CoA epimerase: M271_11395.
Step 24: 3-Oxohexanoyl-CoA <=> Butanoyl-CoA + Acetyl-CoA. Acetyl-CoA + Butanoyl-CoA <=> CoA + 3-Oxohexanoyl-CoA (R01177, EC 2.3.1.16, 2.3.1.9). Catalysed by acetyl-CoA C-acetyltransferase: M271_00505, M271_06305, M271_08545, M271_11400, M271_12355, M271_16960, M271_29240, M271_34000, M271_43375, M271_44190, M271_44235, M271_44270; acetyl-CoA acyltransferase: M271_06305, M271_08545, M271_34000, M271_44235, M271_00520, M271_00795, M271_14340, M271_49460, M271_50570.
Step 25: Butanoyl-CoA => Crotonoyl-CoA. Butanoyl-CoA + FAD <=> FADH2 + Crotonoyl-CoA (R01175, EC 1.3.8.7). Catalysed by acyl-CoA dehydrogenase: M271_00470, M271_00545, M271_08565, M271_08620, M271_12390, M271_38095, M271_44200, M271_48400, M271_49665.
Step 26: Crotonoyl-CoA <=> (S)-3-Hydroxybutanoyl-CoA. (S)-3-Hydroxybutanoyl-CoA <=> Crotonoyl-CoA + H2O (R03026, EC 4.2.1.17). Catalysed by enoyl-CoA hydratase: M271_16510; 3-hydroxyacyl-CoA dehydrogenase / enoyl-CoA hydratase / 3-hydroxybutyryl-CoA epimerase: M271_11395.
Step 27: (S)-3-Hydroxybutanoyl-CoA <=> Acetoacetyl-CoA. (S)-3-Hydroxybutanoyl-CoA + NAD+ <=> Acetoacetyl-CoA + NADH + H+ (R01975, EC 1.1.1.35). Catalysed by 3-hydroxyacyl-CoA dehydrogenase / enoyl-CoA hydratase / 3-hydroxybutyryl-CoA epimerase: M271_11395.
Step 28: Acetoacetyl-CoA <=> Acetyl-CoA. 2 Acetyl-CoA <=> CoA + Acetoacetyl-CoA (R00238, EC 2.3.1.16, 2.3.1.9). Catalysed by acetyl-CoA C-acetyltransferase: M271_00505, M271_06305, M271_08545, M271_11400, M271_12355, M271_16960, M271_29240, M271_34000, M271_43375, M271_44190, M271_44235, M271_44270; acetyl-CoA acyltransferase: M271_06305, M271_08545, M271_34000, M271_44235, M271_00520, M271_00795, M271_14340, M271_49460, M271_50570.

[Further reactions]
- Hexadecanoic acid <=> Palmitoyl-CoA. ATP + Hexadecanoic acid + CoA <=> AMP + Palmitoyl-CoA + Diphosphate (R01280, EC 6.2.1.3). Catalysed by long-chain-fatty-acid---CoA ligase: M271_04620, M271_12020, M271_12155, M271_12190, M271_12755, M271_31695, M271_32415, M271_35680, M271_38085, M271_43340, M271_43385, M271_46330, M271_49465, M271_49810, M271_50565.
- (S)-3-Hydroxybutanoyl-CoA <=> (R)-3-Hydroxybutanoyl-CoA (R03276, EC 5.1.2.3). Catalysed by 3-hydroxyacyl-CoA dehydrogenase / enoyl-CoA hydratase / 3-hydroxybutyryl-CoA epimerase: M271_11395.
- Glutaryl-CoA => Crotonoyl-CoA. Glutaryl-CoA + FAD <=> FADH2 + Crotonoyl-CoA + CO2 (R02487, EC 1.3.8.6). Catalysed by glutaryl-CoA dehydrogenase: M271_37615, M271_48970.
- Primary alcohol <=> Aldehyde. Primary alcohol + NAD+ <=> Aldehyde + NADH + H+ (R00623, EC 1.1.1.1). Catalysed by S-(hydroxymethyl)glutathione dehydrogenase / alcohol dehydrogenase: M271_34150; alcohol dehydrogenase, propanol-preferring: M271_00620, M271_06815, M271_08605, M271_31745, M271_42320.
- Aldehyde <=> Fatty acid. Aldehyde + NAD+ + H2O <=> Fatty acid + NADH + H+ (R00631, EC 1.2.1.3). Catalysed by aldehyde dehydrogenase (NAD+): M271_00610, M271_27025, M271_28960, M271_34055, M271_39495, M271_44465, M271_50195.
- Oxidized rubredoxin => Reduced rubredoxin. 2 Reduced rubredoxin + NAD+ + H+ <=> 2 Oxidized rubredoxin + NADH (R02000, EC 1.18.1.3). Catalysed by 3-phenylpropionate/trans-cinnamate dioxygenase ferredoxin reductase component: M271_33065, M271_35825, M271_43615.

[Modules complete in this genome]
- beta-Oxidation, acyl-CoA synthesis (M00086)
- beta-Oxidation (M00087)
